Organism: Beta vulgaris
Source: MapMan bin assignment (PLAZA 5.0)

Genes assigned to this bin (1):
- EL10Ac2g04608

MapMan bin: Phytohormone action > jasmonic acid > biosynthesis > allene oxidase cyclase (AOC)
Identifier: 11.7.1.4
Parent bin: Phytohormone action > jasmonic acid > biosynthesis
